One subsystem of EMBL GEMs Paludibacterium yongneupense DSM 18731, a genome-scale metabolic model of Paludibacterium yongneupense DSM 18731: 112 reactions and 46 genes.
The model file names no subsystems; reactions are grouped by the subsystem or pathway that their identifiers have in BiGG, VMH, KEGG or MetaCyc, so a group may be only a fragment of its pathway.

1. 3-oxoacyl-[acyl-carrier-protein] reductase (n-C4:0), EC 1.1.1.100
   Acetoacetyl-ACP + H+ + NADPH ⇌ (3R)-3-Hydroxyacyl-[acyl-carrier protein] + NADP+  (cytosol)
   Genes: WP_028533906.1 or WP_028536444.1

2. 3-hydroxyacyl-[acyl-carrier-protein] dehydratase (n-C4:0), EC 4.2.1.58
   (3R)-3-Hydroxyacyl-[acyl-carrier protein] → But-2-enoyl-[acyl-carrier protein] + H2O  (cytosol)
   Genes: WP_028534445.1

3. Enoyl-[acyl-carrier-protein] reductase (NADH) (n-C4:0), EC 2.3.1.-
   But-2-enoyl-[acyl-carrier protein] + H+ + NADH → Butyryl-ACP (n-C4:0ACP) + NAD+  (cytosol)
   Genes: WP_028534819.1

4. 3-oxoacyl-[acyl-carrier-protein] synthase (n-C6:0), EC 2.3.1.86
   Butyryl-ACP (n-C4:0ACP) + H+ + Malonyl-[acyl-carrier protein] → 3-Oxohexanoyl-[acyl-carrier protein] + Acyl carrier protein + CO2  (cytosol)
   Genes: WP_028533908.1 or WP_028534770.1 or WP_084637541.1

5. 3-oxoacyl-[acyl-carrier-protein] reductase (n-C6:0), EC 2.3.1.86
   3-Oxohexanoyl-[acyl-carrier protein] + H+ + NADPH ⇌ (R)-3-Hydroxyhexanoyl-[acyl-carrier protein] + NADP+  (cytosol)
   Genes: WP_028533906.1 or WP_028536444.1

6. 3-hydroxyacyl-[acyl-carrier-protein] dehydratase (n-C6:0), EC 4.2.1.59
   (R)-3-Hydroxyhexanoyl-[acyl-carrier protein] → H2O + Trans-Hex-2-enoyl-[acyl-carrier protein]  (cytosol)
   Genes: WP_028534445.1

7. Enoyl-[acyl-carrier-protein] reductase (NADH) (n-C6:0), EC 2.3.1.-
   H+ + NADH + Trans-Hex-2-enoyl-[acyl-carrier protein] → Hexanoyl-ACP (n-C6:0ACP) + NAD+  (cytosol)
   Genes: WP_028534819.1

8. 3-oxoacyl-[acyl-carrier-protein] synthase (n-C8:0), EC 2.3.1.86
   H+ + Hexanoyl-ACP (n-C6:0ACP) + Malonyl-[acyl-carrier protein] → 3-Oxooctanoyl-[acyl-carrier protein] + Acyl carrier protein + CO2  (cytosol)
   Genes: WP_028533908.1 or WP_028534770.1 or WP_084637541.1

9. 3-oxoacyl-[acyl-carrier-protein] reductase (n-C8:0), EC 2.3.1.86
   3-Oxooctanoyl-[acyl-carrier protein] + H+ + NADPH ⇌ (R)-3-Hydroxyoctanoyl-[acyl-carrier protein] + NADP+  (cytosol)
   Genes: WP_028533906.1 or WP_028536444.1

10. 3-hydroxyacyl-[acyl-carrier-protein] dehydratase (n-C8:0), EC 4.2.1.59
   (R)-3-Hydroxyoctanoyl-[acyl-carrier protein] → H2O + Trans-Oct-2-enoyl-[acyl-carrier protein]  (cytosol)
   Genes: WP_028534445.1

11. Enoyl-[acyl-carrier-protein] reductase (NADH) (n-C8:0), EC 2.3.1.-
   H+ + NADH + Trans-Oct-2-enoyl-[acyl-carrier protein] → NAD+ + Octanoyl-ACP (n-C8:0ACP)  (cytosol)
   Genes: WP_028534819.1

12. 3-oxoacyl-[acyl-carrier-protein] synthase (n-C10:0), EC 2.3.1.86
   H+ + Malonyl-[acyl-carrier protein] + Octanoyl-ACP (n-C8:0ACP) → 3-Oxodecanoyl-[acyl-carrier protein] + Acyl carrier protein + CO2  (cytosol)
   Genes: WP_028533908.1 or WP_028534770.1 or WP_084637541.1

13. 3-oxoacyl-[acyl-carrier-protein] reductase (n-C10:0), EC 2.3.1.86
   3-Oxodecanoyl-[acyl-carrier protein] + H+ + NADPH ⇌ (R)-3-Hydroxydecanoyl-[acyl-carrier protein] + NADP+  (cytosol)
   Genes: WP_028533906.1 or WP_028536444.1

14. 3-hydroxyacyl-[acyl-carrier-protein] dehydratase (n-C10:0), EC 4.2.1.59
   (R)-3-Hydroxydecanoyl-[acyl-carrier protein] → H2O + Trans-Dec-2-enoyl-[acyl-carrier protein]  (cytosol)
   Genes: WP_028534445.1

15. Enoyl-[acyl-carrier-protein] reductase (NADH) (n-C10:0), EC 2.3.1.-
   H+ + NADH + Trans-Dec-2-enoyl-[acyl-carrier protein] → Decanoyl-ACP (n-C10:0ACP) + NAD+  (cytosol)
   Genes: WP_028534819.1

16. 3-oxoacyl-[acyl-carrier-protein] synthase (n-C12:0), EC 2.3.1.86
   Decanoyl-ACP (n-C10:0ACP) + H+ + Malonyl-[acyl-carrier protein] → 3-Oxododecanoyl-[acyl-carrier protein] + Acyl carrier protein + CO2  (cytosol)
   Genes: WP_028533908.1 or WP_028534770.1 or WP_084637541.1

17. 3-oxoacyl-[acyl-carrier-protein] reductase (n-C12:0), EC 2.3.1.86
   3-Oxododecanoyl-[acyl-carrier protein] + H+ + NADPH ⇌ (R)-3-Hydroxydodecanoyl-[acyl-carrier protein] + NADP+  (cytosol)
   Genes: WP_028533906.1 or WP_028536444.1

18. 3-hydroxyacyl-[acyl-carrier-protein] dehydratase (n-C12:0), EC 4.2.1.59
   (R)-3-Hydroxydodecanoyl-[acyl-carrier protein] → H2O + Trans-Dodec-2-enoyl-[acyl-carrier protein]  (cytosol)
   Genes: WP_028534445.1

19. Enoyl-[acyl-carrier-protein] reductase (NADH) (n-C12:0), EC 2.3.1.-
   H+ + NADH + Trans-Dodec-2-enoyl-[acyl-carrier protein] → Dodecanoyl-ACP (n-C12:0ACP) + NAD+  (cytosol)
   Genes: WP_028534819.1

20. 3-oxoacyl-[acyl-carrier-protein] synthase (n-C14:0), EC 2.3.1.86
   Dodecanoyl-ACP (n-C12:0ACP) + H+ + Malonyl-[acyl-carrier protein] → 3-Oxotetradecanoyl-[acyl-carrier protein] + Acyl carrier protein + CO2  (cytosol)
   Genes: WP_028533908.1 or WP_028534770.1 or WP_084637541.1

21. 3-oxoacyl-[acyl-carrier-protein] reductase (n-C14:0), EC 2.3.1.86
   3-Oxotetradecanoyl-[acyl-carrier protein] + H+ + NADPH ⇌ (R)-3-Hydroxytetradecanoyl-[acyl-carrier protein] + NADP+  (cytosol)
   Genes: WP_028533906.1 or WP_028536444.1

22. 3-hydroxyacyl-[acyl-carrier-protein] dehydratase (n-C14:0), EC 4.2.1.59
   (R)-3-Hydroxytetradecanoyl-[acyl-carrier protein] → H2O + Trans-Tetradec-2-enoyl-[acyl-carrier protein]  (cytosol)
   Genes: WP_028534445.1

23. Enoyl-[acyl-carrier-protein] reductase (NADH) (n-C14:0), EC 2.3.1.-
   H+ + NADH + Trans-Tetradec-2-enoyl-[acyl-carrier protein] → Myristoyl-ACP (n-C14:0ACP) + NAD+  (cytosol)
   Genes: WP_028534819.1

24. 3-oxoacyl-[acyl-carrier-protein] synthase (n-C16:0), EC 2.3.1.86
   H+ + Malonyl-[acyl-carrier protein] + Myristoyl-ACP (n-C14:0ACP) → 3-Oxohexadecanoyl-[acyl-carrier protein] + Acyl carrier protein + CO2  (cytosol)
   Genes: WP_028533908.1 or WP_028534770.1 or WP_084637541.1

25. 3-oxoacyl-[acyl-carrier-protein] reductase (n-C16:0), EC 2.3.1.86
   3-Oxohexadecanoyl-[acyl-carrier protein] + H+ + NADPH ⇌ R-3-hydroxypalmitoyl-[acyl-carrier protein] + NADP+  (cytosol)
   Genes: WP_028533906.1 or WP_028536444.1

26. 3-hydroxyacyl-[acyl-carrier-protein] dehydratase (n-C16:0), EC 4.2.1.59
   R-3-hydroxypalmitoyl-[acyl-carrier protein] → H2O + Trans-Hexadec-2-enoyl-[acyl-carrier protein]  (cytosol)
   Genes: WP_028534445.1

27. Enoyl-[acyl-carrier-protein] reductase (NADH) (n-C16:0), EC 1.3.1.9
   H+ + NADH + Trans-Hexadec-2-enoyl-[acyl-carrier protein] → NAD+ + Palmitoyl-ACP (n-C16:0ACP)  (cytosol)
   Genes: WP_028534819.1

28. 3-oxoacyl-[acyl-carrier-protein] synthase (n-C18:0), EC 2.3.1.41
   H+ + Malonyl-[acyl-carrier protein] + Palmitoyl-ACP (n-C16:0ACP) → 3-Oxooctadecanoyl-[acyl-carrier protein] + Acyl carrier protein + CO2  (cytosol)
   Genes: WP_028533908.1 or WP_028534770.1 or WP_084637541.1

29. 3-oxoacyl-[acyl-carrier-protein] reductase (n-C18:0), EC 1.1.1.100
   3-Oxooctadecanoyl-[acyl-carrier protein] + H+ + NADPH ⇌ (R)-3-Hydroxyoctadecanoyl-[acyl-carrier protein] + NADP+  (cytosol)
   Genes: WP_028533906.1 or WP_028536444.1

30. 3-hydroxyacyl-[acyl-carrier-protein] dehydratase (n-C18:0), EC 4.2.1.61
   (R)-3-Hydroxyoctadecanoyl-[acyl-carrier protein] → H2O + Trans-octadec-2-enoyl-[acyl-carrier protein]  (cytosol)
   Genes: WP_028534445.1

31. Enoyl-[acyl-carrier-protein] reductase (NADH) (n-C18:0), EC 1.3.1.9
   H+ + NADH + Trans-octadec-2-enoyl-[acyl-carrier protein] → NAD+ + Octadecanoyl-ACP (n-C18:0ACP)  (cytosol)
   Genes: WP_028534819.1

32. Enoyl-[acyl-carrier-protein] reductase (NADPH) (n-C18:0), EC 1.3.1.10
   H+ + NADPH + Trans-octadec-2-enoyl-[acyl-carrier protein] → NADP+ + Octadecanoyl-ACP (n-C18:0ACP)  (cytosol)
   Genes: WP_028534819.1

33. Acyl-[acyl-carrier-protein] synthetase (n-C14:0), EC 6.2.1.20
   Acyl carrier protein + ATP + Tetradecanoate (n-C14:0) → AMP + Myristoyl-ACP (n-C14:0ACP) + Diphosphate  (cytosol)
   Genes: WP_028535148.1

34. Acyl-[acyl-carrier-protein] synthetase  (n-C14:1), EC 6.2.1.20
   Acyl carrier protein + ATP + Tetradecenoate (n-C14:1) → AMP + Diphosphate + Cis-tetradec-7-enoyl-[acyl-carrier protein] (n-C14:1)  (cytosol)
   Genes: WP_028535148.1

35. 3-oxoacyl-[acyl-carrier-protein] synthase (n-C16:1), EC 2.3.1.41
   H+ + Malonyl-[acyl-carrier protein] + Cis-tetradec-7-enoyl-[acyl-carrier protein] (n-C14:1) → 3-oxo-cis-palm-9-eoyl-[acyl-carrier protein] + Acyl carrier protein + CO2  (cytosol)
   Genes: WP_028533908.1 or WP_028534770.1 or WP_084637541.1

36. 3-oxoacyl-[acyl-carrier-protein] reductase (n-C16:1), EC 1.1.1.100
   3-oxo-cis-palm-9-eoyl-[acyl-carrier protein] + H+ + NADPH → (R)-3-hydroxy-cis-palm-9-eoyl-[acyl-carrier protein] + NADP+  (cytosol)
   Genes: WP_028533906.1 or WP_028536444.1

37. 3-hydroxyacyl-[acyl-carrier-protein] dehydratase (n-C16:1), EC 4.2.1.61
   (R)-3-hydroxy-cis-palm-9-eoyl-[acyl-carrier protein] → H2O + Trans-3-cis-9-palmitoleoyl-[acyl-carrier protein]  (cytosol)
   Genes: WP_028534445.1

38. Enoyl-[acyl-carrier-protein] reductase (NADH) (n-C16:1), EC 1.3.1.9
   H+ + NADH + Trans-3-cis-9-palmitoleoyl-[acyl-carrier protein] → Cis-hexadec-9-enoyl-[acyl-carrier protein] (n-C16:1) + NAD+  (cytosol)
   Genes: WP_028534819.1

39. 3-oxoacyl-[acyl-carrier-protein] synthase (n-C18:1), EC 2.3.1.179
   H+ + Cis-hexadec-9-enoyl-[acyl-carrier protein] (n-C16:1) + Malonyl-[acyl-carrier protein] → 3-oxo-cis-vacc-11-enoyl-[acyl-carrier protein] + Acyl carrier protein + CO2  (cytosol)
   Genes: WP_028533908.1 or WP_028534770.1 or WP_084637541.1

40. 3-oxoacyl-[acyl-carrier-protein] reductase (n-C18:1), EC 1.1.1.100
   3-oxo-cis-vacc-11-enoyl-[acyl-carrier protein] + H+ + NADPH → (R)-3-hydroxy-cis-vacc-11-enoyl-[acyl-carrier protein] + NADP+  (cytosol)
   Genes: WP_028533906.1 or WP_028536444.1

41. 3-hydroxyacyl-[acyl-carrier-protein] dehydratase (n-C18:1), EC 4.2.1.61
   (R)-3-hydroxy-cis-vacc-11-enoyl-[acyl-carrier protein] → H2O + Trans-3-cis-11-vacceoyl-[acyl-carrier protein]  (cytosol)
   Genes: WP_028534445.1

42. Enoyl-[acyl-carrier-protein] reductase (NADH) (n-C18:1), EC 1.3.1.9
   H+ + NADH + Trans-3-cis-11-vacceoyl-[acyl-carrier protein] → NAD+ + Cis-octadec-11-enoyl-[acyl-carrier protein] (n-C18:1)  (cytosol)
   Genes: WP_028534819.1

43. Enoyl-[acyl-carrier-protein] reductase (NADPH) (n-C18:1), EC 1.3.1.10
   H+ + NADPH + Trans-3-cis-11-vacceoyl-[acyl-carrier protein] → NADP+ + Cis-octadec-11-enoyl-[acyl-carrier protein] (n-C18:1)  (cytosol)
   Genes: WP_028534819.1

44. Acyl-[acyl-carrier-protein] synthetase  (n-C16:0), EC 6.2.1.20
   Acyl carrier protein + ATP + Hexadecanoate (n-C16:0) → AMP + Palmitoyl-ACP (n-C16:0ACP) + Diphosphate  (cytosol)
   Genes: WP_028535148.1

45. Acyl-[acyl-carrier-protein] synthetase  (n-C16:1)
   Acyl carrier protein + ATP + Hexadecenoate (n-C16:1) → AMP + Cis-hexadec-9-enoyl-[acyl-carrier protein] (n-C16:1) + Diphosphate  (cytosol)
   Genes: WP_028535148.1

46. Acyl-[acyl-carrier-protein] synthetase  (n-C18:1)
   Acyl carrier protein + ATP + Octadecenoate (n-C18:1) → AMP + Cis-octadec-11-enoyl-[acyl-carrier protein] (n-C18:1) + Diphosphate  (cytosol)
   Genes: WP_028535148.1

47. Acyl-[acyl-carrier-protein] synthetase  (n-C18:0), EC 6.2.1.20
   Acyl carrier protein + ATP + Octadecanoate (n-C18:0) → AMP + Octadecanoyl-ACP (n-C18:0ACP) + Diphosphate  (cytosol)
   Genes: WP_028535148.1

48. Acyl-[acyl-carrier-protein] synthetase  (n-C12:0), EC 6.2.1.
   Acyl carrier protein + ATP + Dodecanoate (n-C12:0) → AMP + Dodecanoyl-ACP (n-C12:0ACP) + Diphosphate  (cytosol)
   Genes: WP_028535148.1

49. Acyl-[acyl-carrier-protein] synthetase  (n-C8:0), EC 6.2.1.
   Acyl carrier protein + ATP + Octanoate (n-C8:0) → AMP + Octanoyl-ACP (n-C8:0ACP) + Diphosphate  (cytosol)
   Genes: WP_028535148.1

50. Enoyl-[acyl-carrier-protein] reductase (NADPH) (n-C16:1), EC 1.3.1.10
   H+ + NADPH + Trans-3-cis-9-palmitoleoyl-[acyl-carrier protein] → Cis-hexadec-9-enoyl-[acyl-carrier protein] (n-C16:1) + NADP+  (cytosol)
   Genes: WP_028534819.1

51. Enoyl-[acyl-carrier-protein] reductase (NADPH) (n-C16:0), EC 1.3.1.10
   H+ + NADPH + Trans-Hexadec-2-enoyl-[acyl-carrier protein] → NADP+ + Palmitoyl-ACP (n-C16:0ACP)  (cytosol)
   Genes: WP_028534819.1

52. Enoyl-[acyl-carrier-protein] reductase (NADPH) (n-C14:0), EC 2.3.1.86
   H+ + NADPH + Trans-Tetradec-2-enoyl-[acyl-carrier protein] → Myristoyl-ACP (n-C14:0ACP) + NADP+  (cytosol)
   Genes: WP_028534819.1

53. Enoyl-[acyl-carrier-protein] reductase (NADPH) (n-C12:0), EC 2.3.1.86
   H+ + NADPH + Trans-Dodec-2-enoyl-[acyl-carrier protein] → Dodecanoyl-ACP (n-C12:0ACP) + NADP+  (cytosol)
   Genes: WP_028534819.1

54. Enoyl-[acyl-carrier-protein] reductase (NADPH) (n-C10:0), EC 2.3.1.86
   H+ + NADPH + Trans-Dec-2-enoyl-[acyl-carrier protein] → Decanoyl-ACP (n-C10:0ACP) + NADP+  (cytosol)
   Genes: WP_028534819.1

55. Trans-2-decenoyl-ACP isomerase
   Trans-Dec-2-enoyl-[acyl-carrier protein] ⇌ Cis-dec-3-enoyl-[acyl-carrier protein] (n-C10:1)  (cytosol)

56. 3-oxoacyl-[acyl-carrier-protein] synthase (n-C12:1), EC 2.3.1.41
   Cis-dec-3-enoyl-[acyl-carrier protein] (n-C10:1) + H+ + Malonyl-[acyl-carrier protein] → 3-oxo-cis-dodec-5-enoyl-[acyl-carrier protein] + Acyl carrier protein + CO2  (cytosol)
   Genes: WP_028533908.1 or WP_028534770.1 or WP_084637541.1

57. 3-oxoacyl-[acyl-carrier-protein] reductase (n-C12:1), EC 1.1.1.100
   3-oxo-cis-dodec-5-enoyl-[acyl-carrier protein] + H+ + NADPH → (R)-3-hydroxy-cis-dodec-5-enoyl-[acyl-carrier protein] + NADP+  (cytosol)
   Genes: WP_028533906.1 or WP_028536444.1

58. 3-hydroxyacyl-[acyl-carrier-protein] dehydratase (n-C12:1), EC 4.2.1.61
   (R)-3-hydroxy-cis-dodec-5-enoyl-[acyl-carrier protein] → H2O + Trans-3-cis-5-dodecenoyl-[acyl-carrier protein]  (cytosol)
   Genes: WP_028534445.1

59. Enoyl-[acyl-carrier-protein] reductase (NADH) (n-C12:1), EC 1.3.1.9
   H+ + NADH + Trans-3-cis-5-dodecenoyl-[acyl-carrier protein] → Cis-dodec-5-enoyl-[acyl-carrier protein] (n-C12:1) + NAD+  (cytosol)
   Genes: WP_028534819.1

60. 3-oxoacyl-[acyl-carrier-protein] synthase (n-C14:1), EC 2.3.1.41
   Cis-dodec-5-enoyl-[acyl-carrier protein] (n-C12:1) + H+ + Malonyl-[acyl-carrier protein] → 3-oxo-cis-myristol-7-eoyl-[acyl-carrier protein] + Acyl carrier protein + CO2  (cytosol)
   Genes: WP_028533908.1 or WP_028534770.1 or WP_084637541.1

61. 3-oxoacyl-[acyl-carrier-protein] reductase (n-C14:1), EC 1.1.1.100
   3-oxo-cis-myristol-7-eoyl-[acyl-carrier protein] + H+ + NADPH → (R)-3-hydroxy-cis-myristol-7-eoyl-[acyl-carrier protein] + NADP+  (cytosol)
   Genes: WP_028533906.1 or WP_028536444.1

62. 3-hydroxyacyl-[acyl-carrier-protein] dehydratase (n-C14:1), EC 4.2.1.61
   (R)-3-hydroxy-cis-myristol-7-eoyl-[acyl-carrier protein] → H2O + Trans-3-cis-7-myristoleoyl-[acyl-carrier protein]  (cytosol)
   Genes: WP_028534445.1

63. Enoyl-[acyl-carrier-protein] reductase (NADH) (n-C14:1), EC 1.3.1.9
   H+ + NADH + Trans-3-cis-7-myristoleoyl-[acyl-carrier protein] → NAD+ + Cis-tetradec-7-enoyl-[acyl-carrier protein] (n-C14:1)  (cytosol)
   Genes: WP_028534819.1

64. Enoyl-[acyl-carrier-protein] reductase (NADPH) (n-C14:1), EC 1.3.1.10
   H+ + NADPH + Trans-3-cis-7-myristoleoyl-[acyl-carrier protein] → NADP+ + Cis-tetradec-7-enoyl-[acyl-carrier protein] (n-C14:1)  (cytosol)
   Genes: WP_028534819.1

65. Enoyl-[acyl-carrier-protein] reductase (NADPH) (n-C12:1), EC 1.3.1.10
   H+ + NADPH + Trans-3-cis-5-dodecenoyl-[acyl-carrier protein] → Cis-dodec-5-enoyl-[acyl-carrier protein] (n-C12:1) + NADP+  (cytosol)
   Genes: WP_028534819.1

66. Enoyl-[acyl-carrier-protein] reductase (NADPH) (n-C8:0), EC 2.3.1.86
   H+ + NADPH + Trans-Oct-2-enoyl-[acyl-carrier protein] → NADP+ + Octanoyl-ACP (n-C8:0ACP)  (cytosol)
   Genes: WP_028534819.1

67. Enoyl-[acyl-carrier-protein] reductase (NADPH) (n-C6:0), EC 2.3.1.86
   H+ + NADPH + Trans-Hex-2-enoyl-[acyl-carrier protein] → Hexanoyl-ACP (n-C6:0ACP) + NADP+  (cytosol)
   Genes: WP_028534819.1

68. Enoyl-[acyl-carrier-protein] reductase (NADPH) (n-C4:0), EC 2.3.1.86
   But-2-enoyl-[acyl-carrier protein] + H+ + NADPH → Butyryl-ACP (n-C4:0ACP) + NADP+  (cytosol)
   Genes: WP_028534819.1

69. D-alanine-D-alanine ligase (reversible), EC 6.3.2.4
   2 D-Alanine + ATP ⇌ ADP + D-Alanyl-D-alanine + H+ + Phosphate  (cytosol)
   Genes: WP_028536716.1

70. UDP-N-acetylmuramoyl-L-alanyl-D-glutamyl-meso-2,6-diaminopimeloyl-D-alanyl-D-alanine synthetase, EC 6.3.2.10
   D-Alanyl-D-alanine + ATP + UDP-N-acetylmuramoyl-L-alanyl-D-gamma-glutamyl-meso-2,6-diaminopimelate → ADP + H+ + Phosphate + UDP-N-acetylmuramoyl-L-alanyl-D-glutamyl-meso-2,6-diaminopimeloyl-D-alanyl-D-alanine  (cytosol)
   Genes: WP_028536710.1

71. Phospho-N-acetylmuramoyl-pentapeptide-transferase (meso-2,6-diaminopimelate), EC 2.7.8.13
   Undecaprenyl phosphate + UDP-N-acetylmuramoyl-L-alanyl-D-glutamyl-meso-2,6-diaminopimeloyl-D-alanyl-D-alanine → Undecaprenyl-diphospho-N-acetylmuramoyl-L-alanyl-D-glutamyl-meso-2,6-diaminopimeloyl-D-alanyl-D-alanine + UMP  (cytosol)
   Genes: WP_028536711.1

72. UDP-N-acetylglucosamine-N-acetylmuramyl-(pentapeptide)pyrophosphoryl-undecaprenol N-acetylglucosamine transferase, EC 2.4.1.227
   UDP-N-acetyl-D-glucosamine + Undecaprenyl-diphospho-N-acetylmuramoyl-L-alanyl-D-glutamyl-meso-2,6-diaminopimeloyl-D-alanyl-D-alanine → H+ + Undecaprenyl-diphospho-N-acetylmuramoyl-(N-acetylglucosamine)-L-ala-D-glu-meso-2,6-diaminopimeloyl-D-ala-D-ala + UDP  (cytosol)
   Genes: WP_028536714.1

73. Ethanolamine ammonia-lyase, EC 4.3.1.7
   Ethanolamine → Acetaldehyde + Ammonium  (cytosol)
   Genes: WP_028535968.1 and WP_028535969.1

74. Fatty-acid-CoA ligase (decanoate transport via vectoral Co-A coupling)
   ATP [cytosol] + CoA [cytosol] + Decanoate (n-C10:0) [periplasm] + H+ [periplasm] → AMP [cytosol] + Decanoyl-CoA (n-C10:0CoA) [cytosol] + H+ [cytosol] + Diphosphate [cytosol]
   Genes: WP_028534742.1 or WP_028534916.1

75. Fatty-acid-CoA ligase (dodecanoate transport via vectoral Co-A coupling)
   ATP [cytosol] + CoA [cytosol] + Dodecanoate (n-C12:0) [periplasm] + H+ [periplasm] → AMP [cytosol] + Dodecanoyl-CoA (n-C12:0CoA) [cytosol] + H+ [cytosol] + Diphosphate [cytosol]
   Genes: WP_028534742.1 or WP_028534916.1

76. Fatty-acid-CoA ligase (tetradecanoate transport via vectoral Co-A coupling)
   ATP [cytosol] + CoA [cytosol] + H+ [periplasm] + Tetradecanoate (n-C14:0) [periplasm] → AMP [cytosol] + H+ [cytosol] + Diphosphate [cytosol] + Tetradecanoyl-CoA (n-C14:0CoA) [cytosol]
   Genes: WP_028534742.1 or WP_028534916.1

77. Fatty-acid-CoA thioesterase (tetradecanoate), EC 3.1.2.2
   H2O + Tetradecanoyl-CoA (n-C14:0CoA) → CoA + H+ + Tetradecanoate (n-C14:0)  (cytosol)
   Genes: WP_028535464.1

78. Fatty-acid-CoA ligase (tetradecenoate transport via vectoral Co-A coupling)
   ATP [cytosol] + CoA [cytosol] + H+ [periplasm] + Tetradecenoate (n-C14:1) [periplasm] → AMP [cytosol] + H+ [cytosol] + Diphosphate [cytosol] + Tetradecenoyl-CoA (n-C14:1CoA) [cytosol]
   Genes: WP_028534742.1 or WP_028534916.1

79. Fatty-acid-CoA ligase (hexadecanoate transport via vectoral Co-A coupling)
   ATP [cytosol] + CoA [cytosol] + H+ [periplasm] + Hexadecanoate (n-C16:0) [periplasm] → AMP [cytosol] + H+ [cytosol] + Palmitoyl-CoA (n-C16:0CoA) [cytosol] + Diphosphate [cytosol]
   Genes: WP_028534742.1 or WP_028534916.1

80. Fatty-acid-CoA thioesterase (hexadecanoate), EC 3.1.2.22
   H2O + Palmitoyl-CoA (n-C16:0CoA) → CoA + H+ + Hexadecanoate (n-C16:0)  (cytosol)
   Genes: WP_028535464.1

81. Fatty-acid-CoA ligase (hexadecenoate transport via vectoral Co-A coupling)
   ATP [cytosol] + CoA [cytosol] + H+ [periplasm] + Hexadecenoate (n-C16:1) [periplasm] → AMP [cytosol] + H+ [cytosol] + Hexadecenoyl-CoA (n-C16:1CoA) [cytosol] + Diphosphate [cytosol]
   Genes: WP_028534742.1 or WP_028534916.1

82. Fatty-acid-CoA thioesterase (hexadecenoate)
   H2O + Hexadecenoyl-CoA (n-C16:1CoA) → CoA + H+ + Hexadecenoate (n-C16:1)  (cytosol)
   Genes: WP_028535464.1

83. Fatty-acid-CoA ligase (octadecanoate transport via vectoral Co-A coupling)
   ATP [cytosol] + CoA [cytosol] + H+ [periplasm] + Octadecanoate (n-C18:0) [periplasm] → AMP [cytosol] + H+ [cytosol] + Diphosphate [cytosol] + Stearoyl-CoA (n-C18:0CoA) [cytosol]
   Genes: WP_028534742.1 or WP_028534916.1

84. Fatty-acid-CoA ligase (octadecenoate transport via vectoral Co-A coupling)
   ATP [cytosol] + CoA [cytosol] + H+ [periplasm] + Octadecenoate (n-C18:1) [periplasm] → AMP [cytosol] + H+ [cytosol] + Octadecenoyl-CoA (n-C18:1CoA) [cytosol] + Diphosphate [cytosol]
   Genes: WP_028534742.1 or WP_028534916.1

85. Fatty-acid-CoA ligase (hexanoate transport via vectoral Co-A coupling)
   ATP [cytosol] + CoA [cytosol] + H+ [periplasm] + Hexanoate (n-C6:0) [periplasm] → AMP [cytosol] + H+ [cytosol] + Hexanoyl-CoA (n-C6:0CoA) [cytosol] + Diphosphate [cytosol]
   Genes: WP_028534742.1 or WP_028534916.1

86. Fatty-acid-CoA ligase (octanoate transport via vectoral Co-A coupling)
   ATP [cytosol] + CoA [cytosol] + H+ [periplasm] + Octanoate (n-C8:0) [periplasm] → AMP [cytosol] + H+ [cytosol] + Octanoyl-CoA (n-C8:0CoA) [cytosol] + Diphosphate [cytosol]
   Genes: WP_028534742.1 or WP_028534916.1

87. Fatty-acid-CoA thioesterase (octanoate)
   H2O + Octanoyl-CoA (n-C8:0CoA) → CoA + H+ + Octanoate (n-C8:0)  (cytosol)

88. Glucosamine-1-phosphate N-acetyltransferase, EC 2.3.1.157
   Acetyl-CoA + D-Glucosamine 1-phosphate → N-Acetyl-D-glucosamine 1-phosphate + CoA + H+  (cytosol)
   Genes: WP_028534621.1

89. UDP-N-acetylglucosamine diphosphorylase, EC 2.7.7.23
   N-Acetyl-D-glucosamine 1-phosphate + H+ + UTP → Diphosphate + UDP-N-acetyl-D-glucosamine  (cytosol)
   Genes: WP_028534621.1

90. UDP-N-acetylglucosamine:undecaprenylphosphate N-acetylglucosamine -1-phosphate transferase
   UDP-N-acetyl-D-glucosamine + Undecaprenyl phosphate → UMP + Undecaprenyl diphospho N-acetyl-glucosamine  (cytosol)
   Genes: WP_051229404.1 or WP_051229546.1

91. UDP-N-acetylglucosamine 1-carboxyvinyltransferase, EC 2.5.1.7
   Phosphoenolpyruvate + UDP-N-acetyl-D-glucosamine → Phosphate + UDP-N-acetyl-3-O-(1-carboxyvinyl)-D-glucosamine  (cytosol)
   Genes: WP_028536072.1

92. UDP-N-acetylenolpyruvoylglucosamine reductase, EC 1.3.1.98
   H+ + NADPH + UDP-N-acetyl-3-O-(1-carboxyvinyl)-D-glucosamine → NADP+ + UDP-N-acetylmuramate  (cytosol)
   Genes: WP_028534826.1 or WP_084637601.1

93. UDP-N-acetylmuramoyl-L-alanine synthetase, EC 6.3.2.8
   L-Alanine + ATP + UDP-N-acetylmuramate → ADP + H+ + Phosphate + UDP-N-acetylmuramoyl-L-alanine  (cytosol)
   Genes: WP_028536715.1

94. UDP-N-acetylmuramoyl-L-alanyl-D-glutamate synthetase, EC 6.3.2.9
   ATP + D-Glutamate + UDP-N-acetylmuramoyl-L-alanine → ADP + H+ + Phosphate + UDP-N-acetylmuramoyl-L-alanyl-D-glutamate  (cytosol)
   Genes: WP_028536712.1

95. UDP-N-acetylmuramoyl-L-alanyl-D-glutamyl-meso-2,6-diaminopimelate synthetase, EC 6.3.2.13
   Meso-2,6-Diaminoheptanedioate + ATP + UDP-N-acetylmuramoyl-L-alanyl-D-glutamate → ADP + H+ + Phosphate + UDP-N-acetylmuramoyl-L-alanyl-D-gamma-glutamyl-meso-2,6-diaminopimelate  (cytosol)
   Genes: WP_028536709.1

96. Glucose-1-phosphate thymidylyltransferase, EC 2.7.7.24
   DTTP + D-Glucose 1-phosphate + H+ → DTDPglucose + Diphosphate  (cytosol)
   Genes: WP_028535372.1 or WP_028535929.1

97. DTDPglucose 4,6-dehydratase, EC 4.2.1.46
   DTDPglucose → DTDP-4-dehydro-6-deoxy-D-glucose + H2O  (cytosol)
   Genes: WP_028535927.1

98. DTDP-4-dehydrorhamnose 3,5-epimerase, EC 5.1.3.13
   DTDP-4-dehydro-6-deoxy-D-glucose → DTDP-4-dehydro-6-deoxy-L-mannose  (cytosol)
   Genes: WP_028535930.1

99. DTDP-4-dehydrorhamnose reductase, EC 1.1.1.133
   DTDP-4-dehydro-6-deoxy-L-mannose + H+ + NADPH → DTDP-L-rhamnose + NADP+  (cytosol)
   Genes: WP_028535928.1

100. UTP-glucose-1-phosphate uridylyltransferase (irreversible), EC 2.7.7.9
   D-Glucose 1-phosphate + H+ + UTP → Diphosphate + UDPglucose  (cytosol)
   Genes: WP_028535369.1

101. UDPglucose 6-dehydrogenase, EC 1.1.1.22
   H2O + 2 NAD+ + UDPglucose → 3 H+ + 2 NADH + UDP-D-glucuronate  (cytosol)
   Genes: WP_028533922.1 or WP_051229391.1

102. Glutamine-fructose-6-phosphate transaminase, EC 2.6.1.16
   D-Fructose 6-phosphate + L-Glutamine → D-Glucosamine 6-phosphate + L-Glutamate  (cytosol)
   Genes: WP_028534622.1 or WP_036665179.1

103. Phosphoglucosamine mutase, EC 5.4.2.10
   D-Glucosamine 1-phosphate ⇌ D-Glucosamine 6-phosphate  (cytosol)
   Genes: WP_028537136.1

104. Glutamate racemase, EC 5.1.1.3
   D-Glutamate ⇌ L-Glutamate  (cytosol)
   Genes: WP_036665953.1

105. Mannose-1-phosphate guanylyltransferase (GDP), EC 2.7.7.22
   GDP + H+ + D-Mannose 1-phosphate → GDP-D-mannose + Phosphate  (cytosol)
   Genes: WP_028537188.1 or WP_036666514.1

106. GDP-mannose mannosyl hydrolase
   GDP-D-mannose + H2O → GDP + H+ + D-Mannose  (cytosol)
   Genes: WP_036666094.1

107. Myo-inositol 1-phosphatase, EC 3.1.3.25
   H2O + 1D-myo-Inositol 1-phosphate → Myo-Inositol + Phosphate  (cytosol)
   Genes: WP_028537271.1 or WP_036665624.1

108. Undecaprenyl-diphosphatase
   H2O + Undecaprenyl diphosphate → H+ + Phosphate + Undecaprenyl phosphate  (cytosol)
   Genes: WP_028535023.1 or WP_028536012.1

109. Undecaprenyl phosphate 4-amino-4-deoxy L-arabinose synthase
   Undecaprenyl phosphate + Uridine 5''-diphospho-{beta}-4-deoxy-4-amino-L-arabinose → Undecaprenyl phosphate-4-amino-4-deoxy-L-arabinose + UDP  (cytosol)
   Genes: WP_028535468.1

110. Undecaprenyl-diphosphatase (periplasm)
   H2O + Undecaprenyl diphosphate → H+ + Phosphate + Undecaprenyl phosphate  (extracellular space)
   Genes: WP_028535023.1

111. Undecaprenyl-diphosphatase (periplasm)
   H2O + Undecaprenyl diphosphate → H+ + Phosphate + Undecaprenyl phosphate  (periplasm)
   Genes: WP_028536012.1

112. UDPgalactopyranose mutase, EC 5.4.99.9
   UDPgalactose → UDP-D-galacto-1,4-furanose  (cytosol)

Subsystem: Cell Envelope Biosynthesis